Complex: Predicted complex FABP1-GNPNAT1-SPMIP9-TRAT1
Organism: Homo sapiens
Complex Portal accession: CPX-24876

Components:
1. FABP1 (Fatty acid-binding protein, liver, UniProt P07148)
2. TRAT1 (T-cell receptor-associated transmembrane adapter 1, UniProt Q6PIZ9)
3. GNPNAT1 (Glucosamine 6-phosphate N-acetyltransferase, UniProt Q96EK6)
4. SPMIP9 (Protein SPMIP9, UniProt Q96LM6)

hu.MAP: huMAP3_14209.1
Evidence: machine learning method evidence used in automatic assertion (ECO:0008004)